One subsystem of Gut microbiome atlas model msp_0300, a genome-scale metabolic model of unclassified Prevotellaceae (metagenomic species pangenome msp_0300): 3 reactions.
The model file names no subsystems; reactions are grouped by the subsystem or pathway that their identifiers have in BiGG, VMH, KEGG or MetaCyc, so a group may be only a fragment of its pathway.

- H2O + trans-2-Enoyl-OPC8-CoA => 3-Hydroxy-OPC8-CoA in the cytosol. rxn07679 (EC 4.2.1.17, 4.2.1.74), no gene assigned.
- H2O + trans-2-Enoyl-OPC6-CoA => 3-Hydroxy-OPC6-CoA in the cytosol. rxn07683 (EC 4.2.1.17, 4.2.1.74), no gene assigned.
- H2O + trans-2-Enoyl-OPC4-CoA => 3-Hydroxy-OPC4-CoA in the cytosol. rxn07687 (EC 4.2.1.17, 4.2.1.74), no gene assigned.

Subsystem: alpha-Linolenic acid metabolism